Aminoacyl-tRNA biosynthesis - Anolis carolinensis (green anole)
KEGG pathway acs00970
Organism: Anolis carolinensis (green anole) (Eukaryotes > Animals > Reptiles > Squamata)
Projected from a reference pathway through KEGG orthologs, so not all of it need apply to this organism.
Class: Genetic Information Processing > Translation

Reactions:
L-Tyrosine => L-Tyrosyl-tRNA(Tyr). ATP + L-Tyrosine + tRNA(Tyr) <=> AMP + Diphosphate + L-Tyrosyl-tRNA(Tyr) (R02918, EC 6.1.1.1). Catalysed by tyrosyl-tRNA synthetase: yars1 (100560603), yars2 (100565901).
L-Alanine => L-Alanyl-tRNA. ATP + L-Alanine + tRNA(Ala) <=> AMP + Diphosphate + L-Alanyl-tRNA (R03038, EC 6.1.1.7). Catalysed by alanyl-tRNA synthetase: aars1 (100551822), aars2 (100553101).
L-Arginine => L-Arginyl-tRNA(Arg). ATP + L-Arginine + tRNA(Arg) <=> AMP + Diphosphate + L-Arginyl-tRNA(Arg) (R03646, EC 6.1.1.19). Catalysed by arginyl-tRNA synthetase: rars2 (100556682), rars1 (100556292).
L-Asparagine => L-Asparaginyl-tRNA(Asn). ATP + L-Asparagine + tRNA(Asn) <=> AMP + Diphosphate + L-Asparaginyl-tRNA(Asn) (R03648, EC 6.1.1.22). Catalysed by asparaginyl-tRNA synthetase: nars1 (100556203), nars2 (100566048).
L-Asparaginyl-tRNA(Asn) => L-Aspartyl-tRNA(Asn). L-Asparaginyl-tRNA(Asn) + L-Glutamate + Orthophosphate + ADP <=> L-Aspartyl-tRNA(Asn) + L-Glutamine + ATP + H2O (R04212, EC 6.3.5.6). Catalysed by aspartyl-tRNA(Asn)/glutamyl-tRNA(Gln) amidotransferase subunit A: qrsl1 (100556821); aspartyl-tRNA(Asn)/glutamyl-tRNA(Gln) amidotransferase subunit B: gatb (100565179); aspartyl-tRNA(Asn)/glutamyl-tRNA(Gln) amidotransferase subunit C: gatc (100556532).
L-Cysteine => L-Cysteinyl-tRNA(Cys). ATP + L-Cysteine + tRNA(Cys) <=> AMP + Diphosphate + L-Cysteinyl-tRNA(Cys) (R03650, EC 6.1.1.16). Catalysed by cysteinyl-tRNA synthetase: cars1 (100564829), cars2 (100558271).
L-Glutamine => Glutaminyl-tRNA. ATP + L-Glutamine + tRNA(Gln) <=> AMP + Diphosphate + Glutaminyl-tRNA (R03652, EC 6.1.1.18). Catalysed by glutaminyl-tRNA synthetase: qars1 (100558525).
Glutaminyl-tRNA => L-Glutamyl-tRNA(Gln). Glutaminyl-tRNA + L-Glutamate + Orthophosphate + ADP <=> L-Glutamyl-tRNA(Gln) + L-Glutamine + ATP + H2O (R03905, EC 6.3.5.7). Catalysed by aspartyl-tRNA(Asn)/glutamyl-tRNA(Gln) amidotransferase subunit A: qrsl1; aspartyl-tRNA(Asn)/glutamyl-tRNA(Gln) amidotransferase subunit B: gatb; aspartyl-tRNA(Asn)/glutamyl-tRNA(Gln) amidotransferase subunit C: gatc.
Glycine => Glycyl-tRNA(Gly). ATP + Glycine + tRNA(Gly) <=> AMP + Diphosphate + Glycyl-tRNA(Gly) (R03654, EC 6.1.1.14). Catalysed by glycyl-tRNA synthetase: gars1 (100563154).
L-Histidine => L-Histidyl-tRNA(His). ATP + L-Histidine + tRNA(His) <=> AMP + Diphosphate + L-Histidyl-tRNA(His) (R03655, EC 6.1.1.21). Catalysed by histidyl-tRNA synthetase: 100560379, 100558083.
L-Isoleucine => L-Isoleucyl-tRNA(Ile). ATP + L-Isoleucine + tRNA(Ile) <=> AMP + Diphosphate + L-Isoleucyl-tRNA(Ile) (R03656, EC 6.1.1.5). Catalysed by isoleucyl-tRNA synthetase: iars2 (100559437), iars1 (100554864).
L-Leucine => L-Leucyl-tRNA. ATP + L-Leucine + tRNA(Leu) <=> AMP + Diphosphate + L-Leucyl-tRNA (R03657, EC 6.1.1.4). Catalysed by leucyl-tRNA synthetase: lars1 (100564461), lars2 (100556212).
L-Lysine => L-Lysyl-tRNA. ATP + L-Lysine + tRNA(Lys) <=> AMP + Diphosphate + L-Lysyl-tRNA (R03658, EC 6.1.1.6). Catalysed by lysyl-tRNA synthetase, class II: kars1 (100553947).
L-Methionine => L-Methionyl-tRNA. ATP + L-Methionine + tRNA(Met) <=> AMP + Diphosphate + L-Methionyl-tRNA (R03659, EC 6.1.1.10). Catalysed by methionyl-tRNA synthetase: mars1 (100567667), mars2 (100562381).
L-Methionyl-tRNA + 10-Formyltetrahydrofolate <=> Tetrahydrofolate + N-Formylmethionyl-tRNA (R03940, EC 2.1.2.9). Catalysed by methionyl-tRNA formyltransferase: mtfmt (100552412).
L-Phenylalanine => L-Phenylalanyl-tRNA(Phe). ATP + L-Phenylalanine + tRNA(Phe) <=> AMP + Diphosphate + L-Phenylalanyl-tRNA(Phe) (R03660, EC 6.1.1.20). Catalysed by phenylalanyl-tRNA synthetase alpha chain: fars2 (100562310), farsa (100567379); phenylalanyl-tRNA synthetase beta chain: farsb (100560375).
L-Proline => L-Prolyl-tRNA(Pro). ATP + L-Proline + tRNA(Pro) <=> AMP + Diphosphate + L-Prolyl-tRNA(Pro) (R03661, EC 6.1.1.15). Catalysed by prolyl-tRNA synthetase: pars2 (100552920); bifunctional glutamyl/prolyl-tRNA synthetase: eprs1 (100551657).
L-Serine => L-Seryl-tRNA(Ser). ATP + L-Serine + tRNA(Ser) <=> AMP + Diphosphate + L-Seryl-tRNA(Ser) (R03662, EC 6.1.1.11). Catalysed by seryl-tRNA synthetase: sars2 (100559760), sars1 (100552194).
L-Threonine => L-Threonyl-tRNA(Thr). ATP + L-Threonine + tRNA(Thr) <=> AMP + Diphosphate + L-Threonyl-tRNA(Thr) (R03663, EC 6.1.1.3). Catalysed by threonyl-tRNA synthetase: tars3 (100562515), tars2 (100554520).
L-Tryptophan => L-Tryptophanyl-tRNA(Trp). ATP + L-Tryptophan + tRNA(Trp) <=> AMP + Diphosphate + L-Tryptophanyl-tRNA(Trp) (R03664, EC 6.1.1.2). Catalysed by tryptophanyl-tRNA synthetase: wars1 (100553394), wars2 (100562093).
L-Valine => L-Valyl-tRNA(Val). ATP + L-Valine + tRNA(Val) <=> AMP + Diphosphate + L-Valyl-tRNA(Val) (R03665, EC 6.1.1.9). Catalysed by valyl-tRNA synthetase: vars1 (100567101), vars2 (100559778).
L-Aspartate => L-Aspartyl-tRNA(Asp). tRNA(Asp) + L-Aspartate + ATP <=> L-Aspartyl-tRNA(Asp) + Diphosphate + AMP (R05577, EC 6.1.1.12). Catalysed by aspartyl-tRNA synthetase: dars2 (100566163); aspartyl-tRNA synthetase: dars1 (100567113).
L-Glutamate => L-Glutamyl-tRNA(Glu). tRNA(Glu) + L-Glutamate + ATP <=> L-Glutamyl-tRNA(Glu) + Diphosphate + AMP (R05578, EC 6.1.1.17). Catalysed by glutamyl-tRNA synthetase: ears2 (100554264); bifunctional glutamyl/prolyl-tRNA synthetase: eprs1.
L-Serine => L-Seryl-tRNA(Sec). ATP + L-Serine + tRNA(Sec) <=> AMP + Diphosphate + L-Seryl-tRNA(Sec) (R08218, EC 6.1.1.11). Catalysed by seryl-tRNA synthetase: sars2, sars1.
L-Seryl-tRNA(Sec) => O-Phosphoseryl-tRNA(Sec). L-Seryl-tRNA(Sec) + ATP <=> O-Phosphoseryl-tRNA(Sec) + ADP (R08223, EC 2.7.1.164). Catalysed by O-phosphoseryl-tRNA(Sec) kinase: pstk (100560637).
O-Phosphoseryl-tRNA(Sec) => L-Selenocysteinyl-tRNA(Sec). O-Phosphoseryl-tRNA(Sec) + Selenophosphoric acid + H2O <=> L-Selenocysteinyl-tRNA(Sec) + 2 Orthophosphate (R08224, EC 2.9.1.2). Catalysed by O-phospho-L-seryl-tRNASec:L-selenocysteinyl-tRNA synthase: sepsecs (100565997).

Other genes on the map:
tRNA-Ala: tRNA-Ala [K14218]
tRNA-Arg: tRNA-Arg [K14219]
tRNA-Asn: tRNA-Asn [K14220]
tRNA-Asp: tRNA-Asp [K14221]
tRNA-Cys: tRNA-Cys [K14222]
tRNA-Gln: tRNA-Gln [K14223]
tRNA-Glu: tRNA-Glu [K14224]
tRNA-Gly: tRNA-Gly [K14225]
tRNA-His: tRNA-His [K14226]
tRNA-Ile: tRNA-Ile [K14227]
tRNA-Leu-1: tRNA-Leu [K14228]
tRNA-Leu-2: tRNA-Leu [K14228]
tRNA-Lys: tRNA-Lys [K14229]
tRNA-Met: tRNA-Met [K14230]
tRNA-Phe: tRNA-Phe [K14231]
tRNA-Pro: tRNA-Pro [K14232]
tRNA-Ser-1: tRNA-Ser [K14233]
tRNA-Ser-2: tRNA-Ser [K14233]
tRNA-Thr: tRNA-Thr [K14234]
tRNA-Trp: tRNA-Trp [K14235]
tRNA-Tyr: tRNA-Tyr [K14236]
tRNA-Val: tRNA-Val [K14237]

Compounds on the reference map, across all species:
L-Glutamate; Glycine; L-Alanine; L-Lysine; L-Aspartate; L-Arginine; L-Glutamine; L-Serine; L-Methionine; L-Tryptophan; L-Phenylalanine; L-Tyrosine; L-Cysteine; Tetrahydrofolate; L-Leucine; L-Histidine; L-Proline; L-Asparagine; L-Valine; L-Threonine; 10-Formyltetrahydrofolate; L-Isoleucine; L-Alanyl-tRNA; O-Phospho-L-serine; L-Lysyl-tRNA; L-Leucyl-tRNA; L-Arginyl-tRNA(Arg); Glutaminyl-tRNA; Glycyl-tRNA(Gly); L-Methionyl-tRNA; L-Seryl-tRNA(Ser); L-Valyl-tRNA(Val); L-Prolyl-tRNA(Pro); L-Tyrosyl-tRNA(Tyr); L-Aspartyl-tRNA(Asp); L-Glutamyl-tRNA(Glu); L-Histidyl-tRNA(His); L-Threonyl-tRNA(Thr); L-Cysteinyl-tRNA(Cys); L-Isoleucyl-tRNA(Ile); N-Formylmethionyl-tRNA; L-Asparaginyl-tRNA(Asn); L-Phenylalanyl-tRNA(Phe); L-Tryptophanyl-tRNA(Trp); L-Glutamyl-tRNA(Gln); L-Aspartyl-tRNA(Asn); L-Seryl-tRNA(Sec); L-Selenocysteinyl-tRNA(Sec); L-Pyrrolysine; O-Phosphoseryl-tRNA(Sec); O-Phosphoseryl-tRNA(Cys); L-Pyrrolysyl-tRNA(Pyl)

Related pathways:
Alanine, aspartate and glutamate metabolism; Glycine, serine and threonine metabolism; Cysteine and methionine metabolism; Valine, leucine and isoleucine biosynthesis; Arginine and proline metabolism; Histidine metabolism; Tryptophan metabolism; Phenylalanine, tyrosine and tryptophan biosynthesis
